GMP biosynthesis in Candidatus Methanomethylophilus alvi Mx1201

Class: Purine metabolism. Proteins placed by automatic annotation (unreviewed entries).

Sub-pathway: GMP from XMP (L-Gln route)
Step 1 of 1: GMP synthase (glutamine-hydrolyzing) (EC 6.3.5.2). Genes: guaAA (MMALV_00390, M9S8T2), guaAB (MMALV_00370, M9SAD2)
  XMP + L-glutamine + ATP + H2O = GMP + L-glutamate + AMP + diphosphate + 2 H(+) [RHEA:11680]
